Organism: Streptomyces tsukubensis. Proteins placed by automatic annotation (unreviewed entries).

Sub-pathway: alpha-ribazole from 5,6-dimethylbenzimidazole
Step 1 of 2: nicotinate-nucleotide--dimethylbenzimidazole phosphoribosyltransferase (EC 2.4.2.21). Genes: cobT (B1H18_03705, A0A1V4ADQ7)
  5,6-dimethylbenzimidazole + nicotinate beta-D-ribonucleotide = alpha-ribazole 5'-phosphate + nicotinate + H(+) [RHEA:11196]

Pathway: alpha-ribazole biosynthesis (nucleoside biosynthesis) in Streptomyces tsukubensis.
